A KEGG organism pathway
Organism: Amycolatopsis nalaikhensis (Prokaryotes > Bacteria > Actinomycetota > Amycolatopsis)
Projected from a reference pathway through KEGG orthologs, so not all of it need apply to this organism.
Only part of this genome's gene assignments is listed here.

Reactions
- alpha-Aminopropiononitrile => Alanine. alpha-Aminopropiononitrile + 2 H2O <=> Alanine + Ammonia (R03542, EC 3.5.5.1). Catalysed by nitrilase: QP939_36905.
- gamma-Amino-gamma-cyanobutanoate => Glutamate. gamma-Amino-gamma-cyanobutanoate + 2 H2O <=> Glutamate + Ammonia (R01887, EC 3.5.5.1). Catalysed by nitrilase: QP939_36905.
- Dhurrin => (S)-4-Hydroxymandelonitrile. Dhurrin + H2O <=> (S)-4-Hydroxymandelonitrile + beta-D-Glucose (R10035, EC 3.2.1.21). Catalysed by beta-glucosidase: QP939_25035; beta-glucosidase: QP939_19100, QP939_38610.
- Glycine <=> L-Serine. 5,10-Methylenetetrahydrofolate + Glycine + H2O <=> Tetrahydrofolate + L-Serine (R00945, EC 2.1.2.1). Catalysed by glycine hydroxymethyltransferase: glyA (QP939_01815), glyA (QP939_16990), glyA (QP939_25110).
- Prunasin => Mandelonitrile. Prunasin + H2O <=> Mandelonitrile + D-Glucose (R02558, EC 3.2.1.21). Catalysed by beta-glucosidase: QP939_25035; beta-glucosidase: QP939_19100, QP939_38610.
- Amygdalin => Prunasin. Prunasin + D-Glucose <=> Amygdalin + H2O (R02985, EC 3.2.1.21). Catalysed by beta-glucosidase: QP939_25035; beta-glucosidase: QP939_19100, QP939_38610.
- Lotaustralin => (2R)-2-Hydroxy-2-methylbutanenitrile. Lotaustralin + H2O <=> (2R)-2-Hydroxy-2-methylbutanenitrile + beta-D-Glucose (R10039, EC 3.2.1.21). Catalysed by beta-glucosidase: QP939_25035; beta-glucosidase: QP939_19100, QP939_38610.
- Linamarin => Acetone cyanohydrin. Linamarin + H2O <=> Acetone cyanohydrin + beta-D-Glucose (R10040, EC 3.2.1.21). Catalysed by beta-glucosidase: QP939_25035; beta-glucosidase: QP939_19100, QP939_38610.

Name of this pathway: Cyanoamino acid metabolism - Amycolatopsis nalaikhensis
KEGG pathway anw00460
Class: Metabolism > Metabolism of other amino acids
